# RNA biosynthesis > RNA polymerase II-dependent transcription > RNA polymerase-II phosphorylation/dephosphorylation > CTDK-I protein kinase complex > catalytic component CDKC-1/CTK1

Organism: Gossypium hirsutum
Source: MapMan bin assignment (PLAZA 5.0)

Genes assigned to this bin (2):
- Gohir.A08G147200
- Gohir.D08G168400

Identifier: 15.3.2.1.1
Parent bin: RNA biosynthesis > RNA polymerase II-dependent transcription > RNA polymerase-II phosphorylation/dephosphorylation > CTDK-I protein kinase complex
